Glycerol degradation via glycerol kinase pathway in Prauserella marina

Class: Polyol metabolism. Proteins placed by automatic annotation (unreviewed entries).

Sub-pathway: sn-glycerol 3-phosphate from glycerol
Step 1 of 1: glycerol kinase (EC 2.7.1.30). Genes: glpK (SAMN05421630_114169, A0A222VJX6)
  glycerol + ATP = sn-glycerol 3-phosphate + ADP + H(+) [RHEA:21644]
